Pathway: Glutathione metabolism - Entomobacter blattae
KEGG pathway ebla00480
Organism: Entomobacter blattae (Prokaryotes > Bacteria > Alphaproteobacteria > Entomobacter)
Genes are placed on KEGG's reference pathway by orthology. The organism may not use every step.
Class: Metabolism > Metabolism of other amino acids

[Glutathione biosynthesis, glutamate => glutathione (module M00118, complete in this genome)]
1) L-Glutamate => gamma-L-Glutamyl-L-cysteine. ATP + L-Glutamate + L-Cysteine <=> ADP + Orthophosphate + gamma-L-Glutamyl-L-cysteine (R00894, EC 6.3.2.2). Catalysed by glutamate---cysteine ligase: egtA (JGUZn3_07920).
2) gamma-L-Glutamyl-L-cysteine => Glutathione. ATP + gamma-L-Glutamyl-L-cysteine + Glycine <=> ADP + Orthophosphate + Glutathione (R00497, EC 6.3.2.3). Catalysed by glutathione synthase: gshB (JGUZn3_12630).

[Further reactions]
* NADPH + Glutathione disulfide => NADP+ + Glutathione. 2 Glutathione + NADP+ <=> Glutathione disulfide + NADPH + H+ (R00115, EC 1.8.1.7). Catalysed by glutathione reductase (NADPH): garB (JGUZn3_22780).
* Glutathione => Glutathione disulfide. Hydrogen peroxide + 2 Glutathione <=> Glutathione disulfide + 2 H2O (R00274, EC 1.11.1.9). Catalysed by glutathione peroxidase: bsaA (JGUZn3_12800).
* Glutathione => Cys-Gly + L-Glutamate. Glutathione + H2O <=> Cys-Gly + L-Glutamate (R00494, EC 3.4.19.13). Catalysed by gamma-glutamyltranspeptidase / glutathione hydrolase: JGUZn3_06780, ggt (JGUZn3_18890).
* Cys-Gly => Glycine + L-Cysteine. Cys-Gly + H2O <=> L-Cysteine + Glycine (R00899, EC 3.4.11.1). Catalysed by leucyl aminopeptidase: pepA_1 (JGUZn3_13200), pepA_2 (JGUZn3_24150).
* Glutathione + L-Amino acid => (5-L-Glutamyl)-L-amino acid + Cys-Gly. Glutathione + L-Amino acid <=> Cys-Gly + (5-L-Glutamyl)-L-amino acid (R01262, EC 2.3.2.2). Catalysed by gamma-glutamyltranspeptidase / glutathione hydrolase: JGUZn3_06780, ggt.
* RX + Glutathione => R-S-Glutathione. RX + Glutathione <=> Halide + R-S-Glutathione (R03522, EC 2.5.1.18). Catalysed by glutathione S-transferase: gst_1 (JGUZn3_07800), gst_2 (JGUZn3_13580), dcmA (JGUZn3_23790).
* R-S-Glutathione => R-S-Cysteinylglycine + L-Glutamate. R-S-Glutathione + H2O <=> R-S-Cysteinylglycine + L-Glutamate (R03916, EC 2.3.2.2). Catalysed by gamma-glutamyltranspeptidase / glutathione hydrolase: JGUZn3_06780, ggt.
* R-S-Cysteinylglycine => S-Substituted L-cysteine + Glycine. R-S-Cysteinylglycine + H2O <=> S-Substituted L-cysteine + Glycine (R04951, EC 3.4.11.1). Catalysed by leucyl aminopeptidase: pepA_1, pepA_2.
* NADP+ => NADPH. 6-Phospho-D-gluconate + NADP+ <=> D-Ribulose 5-phosphate + CO2 + NADPH + H+ (R01528, EC 1.1.1.44). Catalysed by 6-phosphogluconate dehydrogenase: JGUZn3_02220.
* NADP+ => NADPH. beta-D-Glucose 6-phosphate + NADP+ <=> D-Glucono-1,5-lactone 6-phosphate + NADPH + H+ (R02736, EC 1.1.1.363, 1.1.1.49). Catalysed by glucose-6-phosphate 1-dehydrogenase: zwf (JGUZn3_01520), zwf2 (JGUZn3_02210).
* L-Ornithine => Putrescine. L-Ornithine <=> Putrescine + CO2 (R00670, EC 4.1.1.17). Catalysed by ornithine decarboxylase: ldc (JGUZn3_08400).
* Putrescine => Spermidine. S-Adenosylmethioninamine + Putrescine <=> 5'-Methylthioadenosine + Spermidine (R01920, EC 2.5.1.16). Catalysed by spermidine synthase: speE (JGUZn3_06290).
* Cadaverine => Aminopropylcadaverine. S-Adenosylmethioninamine + Cadaverine <=> 5'-Methylthioadenosine + Aminopropylcadaverine (R08359, EC 2.5.1.16). Catalysed by spermidine synthase: speE.

[Modules complete in this genome]
* Glutathione biosynthesis, glutamate => glutathione (M00118)
